L-methionine biosynthesis via de novo pathway in Sulfoacidibacillus thermotolerans

Class: Amino-acid biosynthesis. Proteins placed by automatic annotation (unreviewed entries).

Sub-pathway: L-homoserine from L-aspartate
Step 1 of 3: aspartate kinase (EC 2.7.2.4). Genes: BM613_05200 (A0A2U3D9W8), BM613_04695 (A0A2U3DAB9)
  L-aspartate + ATP = 4-phospho-L-aspartate + ADP [RHEA:23776]
Step 2 of 3: aspartate-semialdehyde dehydrogenase (EC 1.2.1.11). Genes: asd (BM613_04690, A0A2U3DAH0)
  L-aspartate 4-semialdehyde + phosphate + NADP(+) = 4-phospho-L-aspartate + NADPH + H(+) [RHEA:24284]
Step 3 of 3: homoserine dehydrogenase (EC 1.1.1.3). Genes: BM613_03605 (A0A2U3DAK3), BM613_02005 (A0A2U3DC94)
  L-homoserine + NADP(+) = L-aspartate 4-semialdehyde + NADPH + H(+) [RHEA:15761]

Sub-pathway: L-methionine from L-homocysteine (MetH route)
Step 1 of 1: methionine synthase (EC 2.1.1.13). Genes: BM613_01250 (A0A2U3DCK0)
  (6S)-5-methyl-5,6,7,8-tetrahydrofolate + L-homocysteine = (6S)-5,6,7,8-tetrahydrofolate + L-methionine [RHEA:11172]

Sub-pathway: O-acetyl-L-homoserine from L-homoserine
Step 1 of 1: homoserine O-acetyltransferase (EC 2.3.1.31). Genes: metXA (BM613_02010, A0A2U3DCL9)
  L-homoserine + acetyl-CoA = O-acetyl-L-homoserine + CoA [RHEA:13701]
